Organism: Aquilegia coerulea
Source: AcoeruleaCyc enzyme list, placed on PMN pathways by enzyme name (computationally predicted pathway/genome database)

Reactions in order:
1. GDP + a reduced thioredoxin => dGDP + an oxidized thioredoxin + H2O (EC 1.17.4.1)
   enzyme: ribonucleoside-diphosphate reductase, encoded by Aqcoe5G357200, Aqcoe5G252700, Aqcoe6G043100, Aqcoe1G190300
2. ATP + dGDP => ADP + dGTP (EC 2.7.4.6)
   no enzyme is linked to this step in the database

Genes (4): Aqcoe5G357200, Aqcoe5G252700, Aqcoe6G043100, Aqcoe1G190300

This is the pathway guanosine deoxyribonucleotides de novo biosynthesis I

Identifier: PWY-7226
Pathway class: Guanosine Deoxyribonucleotide De Novo Biosynthesis
Part of: superpathway of purine nucleotides de novo biosynthesis I; superpathway of guanosine nucleotides de novo biosynthesis I
Linked pathways: GDP -> guanosine ribonucleotides de novo biosynthesis
Evidence in the reference record: experimental

Summary (from the reference record of this pathway):
Once the ribonucleoside GDP is formed (see guanosine ribonucleotides de novo biosynthesis), it can be reduced to the deoxy form dGDP by the enzyme ribonucleoside diphosphate reductase. This enzyme can only accept ribonucleoside diphosphates, and are inacative with the mono- or triphosphate forms. dGDP is phosphorylated to the DNA precursor dGTP by the broad-substrate range nucleoside diphosphate kinase. This pathway is universal, and is found in archaea, bacteria, plants, fungi and animals.
